15 > 1 > 7 > 1 > 3
Solanum tuberosum, MapMan bin assignment (Mercator4 v7, UniTato)

Identifier: 15.1.7.1.3
Parent bin: RNA processing > spliceosome-mediated pre-mRNA splicing > snRNA processing > DSP snRNA processing complex

Genes assigned to this bin (1):
- Soltu.DM.01G030940
